Siroheme biosynthesis in Alteromonas portus

Class: Porphyrin-containing compound metabolism. Proteins placed by automatic annotation (unreviewed entries).

Sub-pathway: precorrin-2 from uroporphyrinogen III
Step 1 of 1: uroporphyrinogen-III C-methyltransferase (EC 2.1.1.107); precorrin-2 dehydrogenase (EC 1.3.1.76); sirohydrochlorin ferrochelatase (EC 4.99.1.4). Genes: cobA (E5672_00280, A0A4U0ZGM7)
  uroporphyrinogen III + 2 S-adenosyl-L-methionine = precorrin-2 + 2 S-adenosyl-L-homocysteine + H(+) [RHEA:32459]
  precorrin-2 + NAD(+) = sirohydrochlorin + NADH + 2 H(+) [RHEA:15613]
  siroheme + 2 H(+) = sirohydrochlorin + Fe(2+) [RHEA:24360]

Not placed at a step:
Other members. Genes: cobA (E5672_00460, A0A4U0ZML6)
